Organism: Xenopus tropicalis

Receptors in cell-cell communication lists:
1. tek: listed by ConnectomeDB2025; inferred from the human pair; PMID 28005151

Ligand: proc